One subsystem of EMBL GEMs Chryseobacterium bovis DSM 19482, a genome-scale metabolic model of Chryseobacterium bovis DSM 19482: 4 reactions and 3 genes.
The model file names no subsystems; reactions are grouped by the subsystem or pathway that their identifiers have in BiGG, VMH, KEGG or MetaCyc, so a group may be only a fragment of its pathway.

reaction | equation | compartment | EC | gene rule | PMID
Dihydrodipicolinate reductase (NADH) reversible | 2,3-Dihydrodipicolinate + H+ + NADH <-> NAD+ + 2,3,4,5-Tetrahydrodipicolinate | cytosol | 1.3.1.26 | WP_076784149.1 | -
L-2,3,4,5-tetrahydrodipicolinate N2-acetyltransferase | Acetyl-CoA + H2O + 2,3,4,5-Tetrahydrodipicolinate -> CoA + N-Acetyl-L-2-amino-6-oxopimelate | cytosol | 2.3.1.89 | WP_076783558.1 | -
E N-acetyl-L,L-diaminopimelate aminotransferase | L-Glutamate + N-Acetyl-L-2-amino-6-oxopimelate <-> 2-Oxoglutarate + N6-Acetyl-LL-2,6-diaminoheptanedioate | cytosol | 2.6.1.- | WP_076782413.1 | -
N-acetyl-L,L-diaminopimelate deacetylase | H2O + N6-Acetyl-LL-2,6-diaminoheptanedioate <-> LL-2,6-Diaminoheptanedioate + Acetate | cytosol | 3.5.1.47 | - | -

Genes: WP_076782413.1, WP_076784149.1, WP_076783558.1

Subsystem: Lysine biosynthesis